Pyruvate fermentation to lactate in Crypturellus soui

Class: Fermentation. Proteins placed by automatic annotation (unreviewed entries).

Sub-pathway: (S)-lactate from pyruvate
Step 1 of 1: L-lactate dehydrogenase (EC 1.1.1.27). Genes: Ldha (CRYSOU_R03227, A0A7K4K1Y4), Ldhb (CRYSOU_R11903, A0A7K4KNZ8)
  (S)-lactate + NAD(+) = pyruvate + NADH + H(+) [RHEA:23444]
